# Glycolysis / Gluconeogenesis - Shinella oryzae
KEGG pathway soj00010
Organism: Shinella oryzae (Prokaryotes > Bacteria > Alphaproteobacteria > Shinella)
Projected from a reference pathway through KEGG orthologs, so not all of it need apply to this organism.
Only part of this genome's gene assignments is listed here.
Class: Metabolism > Carbohydrate metabolism

Glycolysis, core module involving three-carbon compounds (module M00002, complete in this genome)
1. Glycerone phosphate <=> D-Glyceraldehyde 3-phosphate. D-Glyceraldehyde 3-phosphate <=> Glycerone phosphate (R01015, EC 5.3.1.1). Catalysed by triosephosphate isomerase (TIM): K6301_19425.
2. D-Glyceraldehyde 3-phosphate <=> 3-Phospho-D-glyceroyl phosphate. D-Glyceraldehyde 3-phosphate + Orthophosphate + NAD+ <=> 3-Phospho-D-glyceroyl phosphate + NADH + H+ (R01061, EC 1.2.1.12). Catalysed by glyceraldehyde 3-phosphate dehydrogenase (phosphorylating): gap (K6301_11635).
3. 3-Phospho-D-glyceroyl phosphate <=> 3-Phospho-D-glycerate. ATP + 3-Phospho-D-glycerate <=> ADP + 3-Phospho-D-glyceroyl phosphate (R01512, EC 2.7.2.3). Catalysed by phosphoglycerate kinase: K6301_11645.
4. 3-Phospho-D-glycerate <=> 2-Phospho-D-glycerate. Reaction R01518.
5. 2-Phospho-D-glycerate <=> Phosphoenolpyruvate. 2-Phospho-D-glycerate <=> Phosphoenolpyruvate + H2O (R00658, EC 4.2.1.11). Catalysed by enolase 1/2/3: eno (K6301_07330).
6. Phosphoenolpyruvate => Pyruvate. ATP + Pyruvate <=> ADP + Phosphoenolpyruvate (R00200, EC 2.7.1.40). Catalysed by pyruvate kinase: pyk (K6301_11750).

Glycolysis (Embden-Meyerhof pathway), glucose => pyruvate (module M00001, partly present)
1. alpha-D-Glucose => alpha-D-Glucose 6-phosphate. ATP + alpha-D-Glucose <=> ADP + alpha-D-Glucose 6-phosphate (R01786, EC 2.7.1.2). Catalysed by glucokinase: K6301_15465; glucokinase: K6301_17110. Alternatively: Polyphosphate + alpha-D-Glucose <=> Polyphosphate + alpha-D-Glucose 6-phosphate (R02189, EC 2.7.1.63). Catalysed by polyphosphate glucokinase: K6301_18310.
2. alpha-D-Glucose 6-phosphate <=> D-Fructose 6-phosphate (R13199, EC 5.3.1.9). Catalysed by glucose-6-phosphate isomerase: pgi (K6301_00675); glucose-6-phosphate isomerase, archaeal: K6301_16995.
3. D-Fructose 6-phosphate => D-Fructose 1,6-bisphosphate. Reaction R00756 or R05805.
4. D-Fructose 1,6-bisphosphate <=> Glycerone phosphate + D-Glyceraldehyde 3-phosphate (R01068, EC 4.1.2.13). Catalysed by fructose-bisphosphate aldolase, class II: K6301_17670.
5. Glycerone phosphate <=> D-Glyceraldehyde 3-phosphate. Reaction R01015 (K6301_19425), as in step 1 of module M00002.
6. D-Glyceraldehyde 3-phosphate <=> 3-Phospho-D-glyceroyl phosphate. Reaction R01061 (gap), as in step 2 of module M00002.
7. 3-Phospho-D-glyceroyl phosphate <=> 3-Phospho-D-glycerate. Reaction R01512 (K6301_11645), as in step 3 of module M00002.
8. 3-Phospho-D-glycerate <=> 2-Phospho-D-glycerate. Reaction R01518.
9. 2-Phospho-D-glycerate <=> Phosphoenolpyruvate. Reaction R00658 (eno), as in step 5 of module M00002.
10. Phosphoenolpyruvate => Pyruvate. Reaction R00200 (pyk), as in step 6 of module M00002.

Further reactions
- Pyruvate + Thiamin diphosphate => 2-(alpha-Hydroxyethyl)thiamine diphosphate. Pyruvate + Thiamin diphosphate <=> 2-(alpha-Hydroxyethyl)thiamine diphosphate + CO2 (R00014, EC 1.2.4.1). Catalysed by pyruvate dehydrogenase E1 component subunit alpha: pdhA (K6301_07320); pyruvate dehydrogenase E1 component subunit beta: K6301_20290.
- 2-(alpha-Hydroxyethyl)thiamine diphosphate + Enzyme N6-(lipoyl)lysine <=> [Dihydrolipoyllysine-residue acetyltransferase] S-acetyldihydrolipoyllysine + Thiamin diphosphate (R03270, EC 1.2.4.1). Catalysed by pyruvate dehydrogenase E1 component subunit alpha: pdhA; pyruvate dehydrogenase E1 component subunit beta: K6301_20290.
- Enzyme N6-(dihydrolipoyl)lysine <=> Enzyme N6-(lipoyl)lysine. Enzyme N6-(dihydrolipoyl)lysine + NAD+ <=> Enzyme N6-(lipoyl)lysine + NADH + H+ (R07618, EC 1.8.1.4). Catalysed by dihydrolipoyl dehydrogenase: lpdA (K6301_07295), lpdA (K6301_13605), lpdA (K6301_17640).
- alpha-D-Glucose <=> beta-D-Glucose (R01602, EC 5.1.3.3). Catalysed by aldose 1-epimerase: K6301_14035.
- beta-D-Glucose => beta-D-Glucose 6-phosphate. ATP + beta-D-Glucose <=> ADP + beta-D-Glucose 6-phosphate (R01600, EC 2.7.1.2). Catalysed by glucokinase: K6301_15465; glucokinase: K6301_17110.
- beta-D-Glucose => beta-D-Glucose 6-phosphate. Polyphosphate + beta-D-Glucose <=> Polyphosphate + beta-D-Glucose 6-phosphate (R02187, EC 2.7.1.63). Catalysed by polyphosphate glucokinase: K6301_18310.
- alpha-D-Glucose 6-phosphate <=> beta-D-Glucose 6-phosphate (R02739, EC 5.3.1.9). Catalysed by glucose-6-phosphate isomerase: pgi; glucose-6-phosphate isomerase, archaeal: K6301_16995.
- alpha-D-Glucose 6-phosphate <=> beta-D-Fructose 6-phosphate (R02740, EC 5.3.1.9). Catalysed by glucose-6-phosphate isomerase: pgi; glucose-6-phosphate isomerase, archaeal: K6301_16995.
- D-Fructose 6-phosphate <=> D-Fructose 1,6-bisphosphate. Diphosphate + D-Fructose 6-phosphate <=> Orthophosphate + D-Fructose 1,6-bisphosphate (R00764, EC 2.7.1.90). Catalysed by diphosphate-dependent phosphofructokinase: K6301_09345.
- Pyruvate <=> Phosphoenolpyruvate. ATP + Pyruvate + Orthophosphate <=> AMP + Phosphoenolpyruvate + Diphosphate (R00206, EC 2.7.9.1). Catalysed by pyruvate, orthophosphate dikinase: ppdK (K6301_03010).
- Acetaldehyde <=> Acetate. Acetaldehyde + NAD+ + H2O <=> Acetate + NADH + H+ (R00710, EC 1.2.1.3). Catalysed by aldehyde dehydrogenase (NAD+): K6301_19200.
- Ethanol <=> Acetaldehyde. Ethanol + NAD+ <=> Acetaldehyde + NADH + H+ (R00754, EC 1.1.1.1). Catalysed by alcohol dehydrogenase: K6301_03545; S-(hydroxymethyl)glutathione dehydrogenase / alcohol dehydrogenase: K6301_06170.
- D-Glucose 1-phosphate <=> alpha-D-Glucose 6-phosphate (R00959, EC 5.4.2.2). Catalysed by phosphoglucomutase: K6301_11980.

Modules complete in this genome
- Glycolysis, core module involving three-carbon compounds (M00002)
